Organism: Thauera terpenica 58Eu. Proteins placed by automatic annotation (unreviewed entries).

Sub-pathway: spermidine from putrescine
Step 1 of 1: spermidine synthase (EC 2.5.1.16). Genes: speE (M622_06005, T0ANX1)
  S-adenosyl 3-(methylsulfanyl)propylamine + putrescine = S-methyl-5'-thioadenosine + spermidine + H(+) [RHEA:12721]

Pathway: spermidine biosynthesis (amine and polyamine biosynthesis) in Thauera terpenica 58Eu.
